Organism: Eucalyptus grandis
Source: MapMan bin assignment (PLAZA 5.0)

Genes assigned to this bin (3):
- LOC104454027 (protein-S-isoprenylcysteine O-methyltransferase A)
- Eucgr.D01405
- LOC104454077 (protein-S-isoprenylcysteine O-methyltransferase A)

MapMan bin: Protein modification > methylation > protein-S-isoprenylcysteine O-carboxy-methyltransferase
Identifier: 18.10.4
Parent bin: Protein modification > methylation
